Organism: Setaria viridis
Source: MapMan bin assignment (PLAZA 5.0)

Plastidial pyruvate kinase (5):
- LOC117839579 (pyruvate kinase isozyme A, chloroplastic)
- LOC117839332 (pyruvate kinase isozyme G, chloroplastic)
- LOC117837875 (pyruvate kinase isozyme A, chloroplastic)
- LOC117857585 (plastidial pyruvate kinase 2)
- LOC117845487 (pyruvate kinase isozyme A, chloroplastic)

Plastidial pyruvate dehydrogenase complex (8):
LOC117838845 LOC117842526 LOC117861256 LOC117864357 LOC117837105 LOC117864327 LOC117858853 LOC117849562

Plastidial synthetase (2):
- LOC117852595 (acetyl-coenzyme A synthetase, chloroplastic/glyoxysomal)
- LOC117863378 (acetyl-coenzyme A synthetase, chloroplastic/glyoxysomal)

Decarboxylase (1):
- LOC117844878 (uncharacterized LOC117844878)

MapMan bin: Lipid metabolism > fatty acid biosynthesis > acetyl-CoA generation
Identifier: 5.1.2
Parent bin: Lipid metabolism > fatty acid biosynthesis
Child terms with annotated genes: Lipid metabolism > fatty acid biosynthesis > acetyl-CoA generation > plastidial pyruvate kinase (5); Lipid metabolism > fatty acid biosynthesis > acetyl-CoA generation > plastidial pyruvate dehydrogenase complex (8); Lipid metabolism > fatty acid biosynthesis > acetyl-CoA generation > plastidial acetyl-CoA synthetase (2); Lipid metabolism > fatty acid biosynthesis > acetyl-CoA generation > malonyl-CoA decarboxylase (1)
